S-adenosyl-L-methionine biosynthesis in Pontivivens ytuae

Class: Amino-acid biosynthesis. Proteins placed by automatic annotation (unreviewed entries).

Sub-pathway: S-adenosyl-L-methionine from L-methionine
Step 1 of 1: methionine adenosyltransferase (EC 2.5.1.6). Genes: metK (I0K15_05745, A0A7S9LU02)
  L-methionine + ATP + H2O = S-adenosyl-L-methionine + phosphate + diphosphate [RHEA:21080]
